Peroxisome - Arthrobacter citreus
KEGG pathway acit04146
Organism: Arthrobacter citreus (Prokaryotes > Bacteria > Actinomycetota > Arthrobacter)
Genes are placed on KEGG's reference pathway by orthology. The organism may not use every step.
Class: Cellular Processes > Transport and catabolism

## Genes
- icd (HPK19_22800): NADP-dependent isocitrate dehydrogenase [K00031; EC 1.1.1.42]
- HPK19_05875: hypothetical protein [K01640; EC 4.1.3.4]
- HPK19_16215: hydroxymethylglutaryl-CoA lyase [K01640; EC 4.1.3.4]
- HPK19_24505: CoA transferase [K01796; EC 5.1.99.4]
- HPK19_06750: long-chain fatty acid--CoA ligase [K01897; EC 6.2.1.3]
- HPK19_07180: long-chain fatty acid--CoA ligase [K01897; EC 6.2.1.3]
- HPK19_11660: long-chain fatty acid--CoA ligase [K01897; EC 6.2.1.3]
- HPK19_12300: fatty acid--CoA ligase family protein [K01897; EC 6.2.1.3]
- HPK19_23100: AMP-binding protein [K01897; EC 6.2.1.3]
- HPK19_13030: catalase [K03781; EC 1.11.1.6]
- HPK19_16435: catalase [K03781; EC 1.11.1.6]
- HPK19_01270: superoxide dismutase [K04564; EC 1.15.1.1]
- HPK19_02665: superoxide dismutase [K04564; EC 1.15.1.1]
